A KEGG organism pathway
Organism: Mycoplasma leachii PG50 (Prokaryotes > Bacteria > Mycoplasmatota > Mycoplasma)
Derived from the reference map by orthology, which does not show that the pathway is active here.

Reactions
* 1-Acyl-sn-glycerol 3-phosphate => Phosphatidate. Phosphatidate + CoA <=> 1-Acyl-sn-glycerol 3-phosphate + Acyl-CoA (R02241, EC 2.3.1.51). Catalysed by 1-acyl-sn-glycerol-3-phosphate acyltransferase: MSB_A0415.
* Glycerol => sn-Glycerol 3-phosphate. ATP + Glycerol <=> ADP + sn-Glycerol 3-phosphate (R00847, EC 2.7.1.30). Catalysed by glycerol kinase: glpK (MSB_A0266).
* Acyl phosphate + sn-Glycerol 3-phosphate => 1-Acyl-sn-glycerol 3-phosphate. Acyl phosphate + sn-Glycerol 3-phosphate <=> 1-Acyl-sn-glycerol 3-phosphate + Orthophosphate (R12241, EC 2.3.1.275). Catalysed by acyl phosphate:glycerol-3-phosphate acyltransferase: plsY (MSB_A0167).
* Glycerone => Glycerone phosphate. Phosphoenolpyruvate + Glycerone <=> Pyruvate + Glycerone phosphate (R01012, EC 2.7.1.121). Catalysed by phosphoenolpyruvate---glycerone phosphotransferase subunit DhaK: dhaK (MSB_A0716); phosphoenolpyruvate---glycerone phosphotransferase subunit DhaL: dhaL (MSB_A0284); phosphoenolpyruvate---glycerone phosphotransferase subunit DhaM: MSB_A0285.
* Acyl-[acyl-carrier protein] => Acyl phosphate. Acyl-[acyl-carrier protein] + Orthophosphate <=> Acyl phosphate + Acyl-carrier protein (R12240, EC 2.3.1.274). Catalysed by phosphate acyltransferase: plsX (MSB_A0504).

The pathway described above: Glycerolipid metabolism - Mycoplasma leachii PG50
KEGG pathway mlc00561
Class: Metabolism > Lipid metabolism
